DTDP-L-rhamnose biosynthesis in Burkholderia gladioli BSR3

Class: Carbohydrate biosynthesis. Proteins placed by automatic annotation (unreviewed entries).

Member: dTDP-4-dehydrorhamnose 3,5-epimerase (EC 5.1.3.13). Genes: bgla_1g07880 (F2L7U7), bgla_1g15740 (F2LDC5)
  dTDP-4-dehydro-6-deoxy-alpha-D-glucose = dTDP-4-dehydro-beta-L-rhamnose [RHEA:16969]
Member: dTDP-4-dehydrorhamnose reductase (EC 1.1.1.133). Genes: bgla_1g07890 (F2L7U8), bgla_2g03810 (F2LJJ0)
  dTDP-beta-L-rhamnose + NADP(+) = dTDP-4-dehydro-beta-L-rhamnose + NADPH + H(+) [RHEA:21796]
